Murein Recycling in Corynebacterium timonense 5401744
Subsystem of EMBL GEMs Corynebacterium timonense 5401744, a genome-scale metabolic model of Corynebacterium timonense 5401744. It holds 16 reactions and 4 genes.
The model file names no subsystems; reactions are grouped by the subsystem or pathway that their identifiers have in BiGG, VMH, KEGG or MetaCyc, so a group may be only a fragment of its pathway.

- D-Alanyl-D-alanine + H2O -> 2 D-Alanine in the cytosol. D-alanine-D-alanine dipeptidase (EC 3.4.13.22), encoded by WP_081582958.1.
- H2O + Two disacharide linked murein units, pentapeptide crosslinked tetrapeptide (A2pm->D-ala) (middle of chain) -> Two linked disacharide pentapeptide and tetrapeptide murein units (uncrosslinked, middle of chain) in the periplasm. Murein D,D-endopeptidase (murein5px4p) (periplasm), encoded by WP_040421879.1.
- H2O + Three disacharide linked murein units (tetrapeptide crosslinked tetrapeptide (A2pm->D-ala) & tetrapeptide corsslinked tetrapeptide (A2pm->D-ala)) (middle of chain) -> Three disacharide linked murein units (tetrapeptide crosslinked tetrapeptide (A2pm->D-ala), one uncrosslinked tetrapaptide) (middle of chain) in the periplasm. Murein D,D-endopeptidase (murein4px4px4p) (periplasm), encoded by WP_040421879.1.
- Three disacharide linked murein units (tetrapeptide crosslinked tetrapeptide (A2pm->D-ala), one uncrosslinked tetrapaptide) (middle of chain) -> N-Acetyl-D-glucosamine(anhydrous)N-Acetylmuramyl-tetrapeptide + Two disacharide linked murein units, tetrapeptide corsslinked tetrapeptide (A2pm->D-ala) (middle of chain) in the periplasm. Murein lytic transglycosylase (murein4px4p4p) (periplasm), no gene assigned.
- N-Acetyl-D-glucosamine(anhydrous)N-Acetylmuramyl-tetrapeptide + H2O -> L-alanine-D-glutamate-meso-2,6-diaminoheptanedioate-D-alanine + N-Acetyl-D-glucosamine(anhydrous)N-Acetylmuramic acid in the periplasm. N-Acetyl-D-glucosamine(anhydrous)N-Acetylmuramyl-tetrapeptide amidase (periplasm), no gene assigned.
- N-Acetyl-D-glucosamine(anhydrous)N-Acetylmuramyl-tetrapeptide + H2O -> D-Alanine + N-Acetyl-D-glucosamine(anhydrous)N-Acetylmuramyl-tripeptide in the periplasm. N-Acetyl-D-glucosamine(anhydrous)N-Acetylmuramyl-tetrapeptide L,D-carboxypeptidase (periplasmic), no gene assigned.
- N-Acetyl-D-glucosamine(anhydrous)N-Acetylmuramyl-tripeptide [periplasm] + H+ [periplasm] -> N-Acetyl-D-glucosamine(anhydrous)N-Acetylmuramyl-tripeptide [cytosol] + H+ [cytosol]. GlcNAc-anhMurNAc tripeptide transport in via proton symport (periplasm), no gene assigned.
- N-Acetyl-D-glucosamine(anhydrous)N-Acetylmuramyl-tripeptide + H2O -> N-Acetyl-D-glucosamine + 1,6-anhydrous-N-Acetylmuramyl-tripeptide in the cytosol. N-Acetyl-D-glucosamine(anhydrous)N-Acetylmuramyl-tripeptide beta -1,4-N-acetylglucosaminidase, encoded by WP_051011551.1.
- N-Acetyl-D-glucosamine + ATP -> N-Acetyl-D-glucosamine 6-phosphate + ADP + H+ in the cytosol. N-acetylglucosamine kinase (EC 2.7.1.59), no gene assigned.
- 1,6-anhydrous-N-Acetylmuramyl-tripeptide + H2O -> L-alanine-D-glutamate-meso-2,6-diaminoheptanedioate + 1,6-anhydrous-N-Acetylmuramate in the cytosol. Anhydrous-N-Acetylmuramyl-tripeptide amidase, no gene assigned.
- L-alanine-D-glutamate-meso-2,6-diaminoheptanedioate + ATP + UDP-N-acetylmuramate -> ADP + H+ + Phosphate + UDP-N-acetylmuramoyl-L-alanyl-D-gamma-glutamyl-meso-2,6-diaminopimelate in the cytosol. UDP-N-acetylmuramate:L-alanyl-gamma-D-glutamyl-meso-diaminopimelate ligase, no gene assigned.
- 1,6-anhydrous-N-Acetylmuramate + ATP + H2O -> N-acetylmuramate 6-phosphate + ADP + H+ in the cytosol. 1,6-anhydrous-N-Acetylmuramate kinase, no gene assigned.
- H2O + Two disacharide linked murein units, tetrapeptide corsslinked tetrapeptide (A2pm->D-ala) (middle of chain) -> Two linked disacharide tetrapeptide murein units (uncrosslinked, middle of chain) in the periplasm. Murein D,D-endopeptidase (murein4px4p) (periplasm), encoded by WP_040421879.1.
- Two linked disacharide tetrapeptide murein units (uncrosslinked, middle of chain) -> 2 N-Acetyl-D-glucosamine(anhydrous)N-Acetylmuramyl-tetrapeptide in the periplasm. Murein lytic transglycosylase (murein4p4p) (periplasm), no gene assigned.
- H2O + Two disacharide linked murein units, pentapeptide corsslinked tripeptide (A2pm->A2pm) (middle of chain) -> Two linked disacharide pentapeptide and tripeptide murein units (uncrosslinked, middle of chain) in the periplasm. Murein L,D-endopeptidase (murein5px3p) (periplasm), encoded by WP_019194237.1.
- Two linked disacharide tetrapeptide and tripeptide murein units (uncrosslinked, middle of chain) -> N-Acetyl-D-glucosamine(anhydrous)N-Acetylmuramyl-tripeptide + N-Acetyl-D-glucosamine(anhydrous)N-Acetylmuramyl-tetrapeptide in the periplasm. Murein lytic transglycosylase (murein4p3p) (periplasm), no gene assigned.